Organism: Ceratophyllum demersum
Source: MapMan bin assignment (PLAZA 5.0)

Genes assigned to this bin (2):
- CDE02G1045
- CDE04G2160

MapMan bin: Cell cycle organisation > organellar DNA replication > DNA gyrase complex > subunit B
Identifier: 13.5.3.2
Parent bin: Cell cycle organisation > organellar DNA replication > DNA gyrase complex
